spermine biosynthesis

Organism: Amborella trichopoda
Source: AmborellaCyc enzyme list, placed on PMN pathways by enzyme name (computationally predicted pathway/genome database)

Identifier: ARGSPECAT-PWY
Pathway class: Amide, Amidine, Amine, and Polyamine Biosynthesis
Part of: superpathway of polyamine biosynthesis
Linked pathways: spermine -> β-alanine biosynthesis; S-adenosyl-L-methionine -> S-adenosyl-L-methionine biosynthesis; spermidine -> spermidine biosynthesis I
Evidence in the reference record: experimental
References: PMID 3157043, 9573363

Summary (from the reference record of this pathway):
General Information: The polyamines (the most common of which are putrescine, spermidine and spermine) are a group of positively charged organic polycations that are involved in many biological processes, including binding to nucleic acids, stabilizing membranes, and stimulating several enzymes. In plants, polyamines have been involved in senescence and morphogenesis [PMID 11537482]. Their specific molecular functions in vivo are however not yet fully understood. putrescine and spermidine are found in all life forms, and spermine is found mostly in eukaryotes. spermine is formed by the addition of a propylamine moiety to spermidine, catalyzed by an aminopropyltransferase termed spermine synthase. The propylamine group is transferred from S-adenosyl 3-(methylthio)propylamine, which is produced by the action of the pyruvoyl-containing enzyme adenosylmethionine decarboxylase. The other product of the aminopropyltransferase reaction is S-methyl-5'-thioadenosine (MTA), which is recycled back to L-methionine.

Reaction steps:
1. S-adenosyl-L-methionine + H+ => S-adenosyl 3-(methylsulfanyl)propylamine + CO2 (EC 4.1.1.50; SAMDECARB-RXN)
   enzyme: S-adenosylmethionine decarboxylase, encoded by V1.0_SCAFFOLD00025.145, V1.0_SCAFFOLD00019.85, V1.0_SCAFFOLD00011.226, V1.0_SCAFFOLD00322.1, V1.0_SCAFFOLD00039.115
2. spermidine + S-adenosyl 3-(methylsulfanyl)propylamine => H+ + spermine + S-methyl-5'-thioadenosine (EC 2.5.1.22; SPERMINE-SYNTHASE-RXN)
   enzyme: spermine synthase, encoded by V1.0_SCAFFOLD00159.8

Genes (6): V1.0_SCAFFOLD00025.145, V1.0_SCAFFOLD00019.85, V1.0_SCAFFOLD00011.226, V1.0_SCAFFOLD00322.1, V1.0_SCAFFOLD00039.115, V1.0_SCAFFOLD00159.8
